# Chromatin organisation > post-translational histone modification > PRC1 bifunctional histone ubiquitination and methylation reader complex > associated factors > methylation reader (SHL/EBS)

Organism: Solanum lycopersicum
Source: MapMan bin assignment (PLAZA 5.0)

Genes assigned to this bin (4):
- LOC101264075 (chromatin remodeling protein EBS)
- LOC101253352 (chromatin remodeling protein EBS)
- LOC101247139 (chromatin remodeling protein EBS-like)
- LOC101253288 (chromatin remodeling protein EBS)

Identifier: 12.3.6.2.1
Parent bin: Chromatin organisation > post-translational histone modification > PRC1 bifunctional histone ubiquitination and methylation reader complex > associated factors
